Glycosylphosphatidylinositol-anchor biosynthesis in Schizosaccharomyces cryophilus OY26

Class: Glycolipid biosynthesis. Proteins placed by automatic annotation (unreviewed entries).

Other members. Genes: SPOG_04342 (S9VMV4), SPOG_03270 (S9VUM3), SPOG_01071 (S9VVV1), SPOG_00863 (S9VWG9), SPOG_01860 (S9VY42), SPOG_01900 (S9W2F0), SPOG_04362 (S9WX23), SPOG_02349 (S9X235), SPOG_02471 (S9X2I2), SPOG_01973 (S9X6C3), SPOG_02018 (S9X6G8), SPOG_01311 (S9X9W3), SPOG_02303 (S9XBG2), SPOG_02726 (S9XCH1), SPOG_00441 (S9XE16), SPOG_02811 (S9XJT3)
